Organism: Amphritea japonica ATCC BAA-1530. Proteins placed by automatic annotation (unreviewed entries).

Sub-pathway: acetyl-CoA from acetate
Step 1 of 2: acetate kinase (EC 2.7.2.1). Genes: ackA (AMJAP_2761, A0A7R6SU57)
  acetate + ATP = acetyl phosphate + ADP [RHEA:11352]
Step 2 of 2: phosphate acetyltransferase (EC 2.3.1.8). Genes: AMJAP_2149 (A0A7R6SSY3)
  acetyl-CoA + phosphate = acetyl phosphate + CoA [RHEA:19521]

Pathway: acetyl-CoA biosynthesis (metabolic intermediate biosynthesis) in Amphritea japonica ATCC BAA-1530.
